Organism: Schrenkiella parvula
Source: MapMan bin assignment (PLAZA 5.0)

Genes assigned to this bin (1):
- Sp5g29040

MapMan bin: RNA processing > RNA 3'-end processing > mRNA polyadenylation > Cleavage Stimulatory Factor (CstF) complex > component ESP1
Identifier: 16.3.1.3.4
Parent bin: RNA processing > RNA 3'-end processing > mRNA polyadenylation > Cleavage Stimulatory Factor (CstF) complex
